A KEGG organism pathway
Organism: Brachyspira hyodysenteriae ATCC 27164 (Prokaryotes > Bacteria > Spirochaetota > Brachyspira)
Projected from a reference pathway through KEGG orthologs, so not all of it need apply to this organism.

Reaction sequence 1 (genes listed for only part of it):
1. 3-Phospho-D-glycerate => 3-Phosphonooxypyruvate. 3-Phospho-D-glycerate + NAD+ <=> 3-Phosphonooxypyruvate + NADH + H+ (R01513, EC 1.1.1.95). Catalysed by D-3-phosphoglycerate dehydrogenase / 2-oxoglutarate reductase: BHYOB78_00205.
2. 3-Phosphonooxypyruvate => O-Phospho-L-serine. Reaction R04173. No gene is listed for this step.
3. O-Phospho-L-serine => L-Serine. O-Phospho-L-serine + H2O <=> L-Serine + Orthophosphate (R00582, EC 3.1.3.3). Catalysed by phosphoserine phosphatase: BHYOB78_00210.

Reaction sequence 2 (genes listed for only part of it):
1. D-Ribulose 5-phosphate + Formaldehyde => D-arabino-Hex-3-ulose 6-phosphate. Reaction R05338. No gene is listed for this step.
2. D-arabino-Hex-3-ulose 6-phosphate => D-Fructose 6-phosphate. Reaction R05339. No gene is listed for this step.
3. D-Fructose 6-phosphate => D-Fructose 1,6-bisphosphate. ATP + D-Fructose 6-phosphate <=> ADP + D-Fructose 1,6-bisphosphate (R00756, EC 2.7.1.11). Catalysed by 6-phosphofructokinase 1: BHYOB78_03950.
4. D-Fructose 1,6-bisphosphate <=> D-Glyceraldehyde 3-phosphate. D-Fructose 1,6-bisphosphate <=> Glycerone phosphate + D-Glyceraldehyde 3-phosphate (R01068, EC 4.1.2.13). Catalysed by fructose-bisphosphate aldolase, class II: BHYOB78_12580, BHYOB78_07220.

Further reactions:
- Glycine => L-Serine. 5,10-Methylenetetrahydrofolate + Glycine + H2O <=> Tetrahydrofolate + L-Serine (R00945, EC 2.1.2.1). Catalysed by glycine hydroxymethyltransferase: glyA (BHYOB78_04320).
- Hydroxypyruvate => D-Glycerate. D-Glycerate + NAD+ <=> Hydroxypyruvate + NADH + H+ (R01388, EC 1.1.1.29). Catalysed by glycerate dehydrogenase: BHYOB78_05815.
- 2-Phospho-D-glycerate <=> Phosphoenolpyruvate. 2-Phospho-D-glycerate <=> Phosphoenolpyruvate + H2O (R00658, EC 4.2.1.11). Catalysed by enolase 1/2/3: BHYOB78_06685.
- Acetate <=> Acetyl phosphate. ATP + Acetate <=> ADP + Acetyl phosphate (R00315, EC 2.7.2.1). Catalysed by acetate kinase: BHYOB78_02080.
- Acetyl phosphate <=> Acetyl-CoA. Acetyl-CoA + Orthophosphate <=> CoA + Acetyl phosphate (R00230, EC 2.3.1.8). Catalysed by phosphate acetyltransferase: BHYOB78_01460.
- D-Fructose 1,6-bisphosphate => D-Fructose 6-phosphate. D-Fructose 1,6-bisphosphate + H2O <=> D-Fructose 6-phosphate + Orthophosphate (R00762, EC 3.1.3.11). Catalysed by fructose-1,6-bisphosphatase III: BHYOB78_07515.
- L-Serine => 5,10-Methylenetetrahydromethanopterin. L-Serine + 5,6,7,8-Tetrahydromethanopterin <=> 5,10-Methylenetetrahydromethanopterin + Glycine + H2O (R09099, EC 2.1.2.1). Catalysed by glycine hydroxymethyltransferase: glyA.
- 2-Phospho-D-glycerate <=> 3-Phospho-D-glycerate (R01518, EC 5.4.2.11). Catalysed by 2,3-bisphosphoglycerate-dependent phosphoglycerate mutase: gpmA (BHYOB78_06715).
- Acetyl-CoA => Pyruvate. 2 Reduced ferredoxin + Acetyl-CoA + CO2 + 2 H+ <=> 2 Oxidized ferredoxin + Pyruvate + CoA (R01196, EC 1.2.7.1). Catalysed by pyruvate ferredoxin oxidoreductase alpha subunit: BHYOB78_06450; pyruvate ferredoxin oxidoreductase gamma subunit: BHYOB78_06455.

Compounds on the reference map, across all species:
CO2; Pyruvate; Acetyl-CoA; Acetate; Oxaloacetate; Glycine; Glyoxylate; Formate; L-Serine; Formaldehyde; Phosphoenolpyruvate; L-Tyrosine; D-Fructose 6-phosphate; Tetrahydrofolate; Glycerone phosphate; D-Glyceraldehyde 3-phosphate; Methanol; 5,10-Methylenetetrahydrofolate; (S)-Malate; Hydroxypyruvate; Glycerone; 3-Phospho-D-glycerate; D-Ribulose 5-phosphate; Methylamine; Acetyl phosphate; D-Xylulose 5-phosphate; CO; D-Glycerate; 2-Oxoadipate; D-Fructose 1,6-bisphosphate; Tyramine; Dimethylamine; Trimethylamine; Sulfoacetaldehyde; 2-Phospho-D-glycerate; Methanofuran; Coenzyme F420; Formylmethanofuran; O-Phospho-L-serine; S-Formylglutathione; N-Methyl-L-glutamate; Reduced coenzyme F420; Trimethylamine N-oxide; 5,6,7,8-Tetrahydromethanopterin; 5-Formyl-5,6,7,8-tetrahydromethanopterin; Methane; 3-Phosphonooxypyruvate; Coenzyme M; 2-(Methylthio)ethanesulfonate; 5,10-Methenyltetrahydromethanopterin; L-Malyl-CoA; 5,10-Methylenetetrahydromethanopterin; 5-Methyl-5,6,7,8-tetrahydromethanopterin; Coenzyme B; 5-Amino-6-(1-D-ribitylamino)uracil; Coenzyme M 7-mercaptoheptanoylthreonine-phosphate heterodisulfide; 3-Sulfopyruvate; D-arabino-Hex-3-ulose 6-phosphate; (2R)-O-Phospho-3-sulfolactate; (2R)-3-Sulfolactate; S-(Hydroxymethyl)glutathione; (R)-(Homo)2-citrate; 2-Oxopimelate; 2-Oxosuberate; 7-Oxoheptanoic acid; 7-Mercaptoheptanoic acid; 7-Mercaptoheptanoylthreonine; (-)-threo-Iso(homo)2-citrate; (R)-(Homo)3-citrate; (-)-threo-Iso(homo)3-citrate; 5-Methyl-H4SPT; Tetrahydrosarcinapterin; Coenzyme F420-3; Coenzyme F420-1; Coenzyme F420-0; 7,8-Didemethyl-8-hydroxy-5-deazariboflavin; (2S)-Lactyl-2-diphospho-5'-guanosine; (2S)-2-Phospholactate; cis-(Homo)2-aconitate; cis-(Homo)3-aconitate; gamma-Glutamyltyramine; (5-Formylfuran-3-yl)methyl phosphate; [5-(Aminomethyl)furan-3-yl]methyl phosphate; [5-(Aminomethyl)furan-3-yl]methyl diphosphate; (4-{4-[2-(gamma-L-Glutamylamino)ethyl]phenoxymethyl}furan-2-yl)methanamine; 5-Amino-5-(4-hydroxybenzyl)-6-(D-ribitylimino)-5,6-dihydrouracil; Dehydro coenzyme F420-0; Enolpyruvoyl-2-diphospho-5'-guanosine

This pathway is Methane metabolism - Brachyspira hyodysenteriae ATCC 27164.
KEGG pathway bhd00680
Class: Metabolism > Energy metabolism

Methane is metabolized principally by methanotrophs and methanogens in the global carbon cycle. Methanotrophs consume methane as the only source of carbon, while methanogens produce methane as a metabolic byproduct. Methylotrophs, which are microorganisms that can obtain energy for growth by oxidizing one-carbon compounds, such as methanol and methane, are situated between methanotrophs and methanogens. Methanogens can obtain energy for growth by converting a limited number of substrates to methane under anaerobic conditions. Three types of methanogenic pathways are known: CO2 to methane, methanol to methane, and acetate to methane. Methanogens use 2-mercaptoethanesulfonate (CoM; coenzyme M) as the terminal methyl carrier in methanogenesis and have four enzymes for CoM biosynthesis. Coenzyme B-Coenzyme M heterodisulfide reductase (Hdr), requiring for the final reaction steps of methanogenic pathway, is divided into two types: cytoplasmic HdrABC in most methanogens and membrane-bound HdrED in Methanosarcina species. In methanotrophs and methyltrophs methane is oxidized to form formaldehyde, which is at the diverging point for further oxidation to CO2 for energy source and assimilation for biosynthesis. There are three pathways that convert formaldehyde to C2 or C3 compounds: serine pathway, ribulose monophosphate pathway, and xylulose monophosphate pathway. The first two pathways are found in prokaryotes and the third is found in yeast. As a special case of methylotrophs, various amines can be used as carbon sources in trimethylamine metabolism.

Related pathways:
- Glycolysis / Gluconeogenesis; Pentose phosphate pathway; Glycine, serine and threonine metabolism; Lysine biosynthesis; Glyoxylate and dicarboxylate metabolism; Other carbon fixation pathways; Riboflavin metabolism; Folate biosynthesis; Nitrogen metabolism; Sulfur metabolism
